A KEGG organism pathway
Organism: Rhodoferax mekongensis (Prokaryotes > Bacteria > Betaproteobacteria > Rhodoferax)
The steps and any description are KEGG's general ones. This genome's genes are matched to them by orthology.

[Interactions and regulation (reference wiring, genes placed by orthology)]
RAN89_00125 [cheA]/RAN89_17730 [cheA] activates cheY group (cheY, RAN89_00130 [cheY], RAN89_06745 [cheY], RAN89_07870 [cheY], RAN89_17740 [cheY]), RAN89_00105 [cheB]/RAN89_17705 [cheB] and RAN89_03940 [cheV]/RAN89_11590 [cheV] by phosphorylation.
RAN89_00105 [cheB]/RAN89_17705 [cheB] activates and inhibits RAN89_00415 [mcp] group (RAN89_00415 [mcp], RAN89_00715 [mcp], RAN89_00995 [mcp], RAN89_01000 [mcp], RAN89_01070 [mcp], RAN89_01165 [mcp], RAN89_01180 [mcp], RAN89_01220 [mcp], RAN89_02810 [mcp], RAN89_02950 [mcp], RAN89_05415 [mcp], RAN89_06875 [mcp], RAN89_07610 [mcp], RAN89_07855 [mcp], RAN89_07995 [mcp], RAN89_09245 [mcp], RAN89_09710 [mcp], RAN89_10230 [mcp], RAN89_10700 [mcp], RAN89_13515 [mcp], RAN89_13595 [mcp], RAN89_13660 [mcp], RAN89_13665 [mcp], RAN89_14475 [mcp], RAN89_14950 [mcp], RAN89_15160 [mcp], RAN89_16250 [mcp], RAN89_17725 [mcp], RAN89_17745 [mcp], RAN89_17940 [mcp]) and RAN89_08595 [aer] by demethylation.
RAN89_08595 [aer] activates the complex of RAN89_00120 [cheW]/RAN89_10225 [cheW]/RAN89_17720 [cheW] + RAN89_00125 [cheA]/RAN89_17730 [cheA].
RAN89_00415 [mcp] group activates the complex of RAN89_00120 [cheW]/RAN89_10225 [cheW]/RAN89_17720 [cheW] + RAN89_00125 [cheA]/RAN89_17730 [cheA].
cheY group acts indirectly on the complex of fliN + fliM + fliG.
The complex of fliN + fliM + fliG acts indirectly on the complex of motA + motB.
RAN89_17710 [cheD] activates RAN89_00415 [mcp] group and RAN89_08595 [aer].
RAN89_00115 [cheR]/RAN89_17715 [cheR] activates and inhibits RAN89_00415 [mcp] group and RAN89_08595 [aer] by methylation.
RAN89_00310 [cheZ]/RAN89_12055 [cheZ] inhibits cheY group by dephosphorylation.
fliN inhibits cheY group by dephosphorylation.
D-Ribose activates RAN89_11615 [rbsB].
Dipeptide activates RAN89_13105 [dppA].

[Genes]
RAN89_00415: methyl-accepting chemotaxis protein [K03406]
RAN89_00715: methyl-accepting chemotaxis protein [K03406]
RAN89_00995: methyl-accepting chemotaxis protein [K03406]
RAN89_01000: methyl-accepting chemotaxis protein [K03406]
RAN89_01070: methyl-accepting chemotaxis protein [K03406]
RAN89_01165: Cache 3/Cache 2 fusion domain-containing protein [K03406]
RAN89_01180: methyl-accepting chemotaxis protein [K03406]
RAN89_01220: methyl-accepting chemotaxis protein [K03406]
RAN89_02810: methyl-accepting chemotaxis protein [K03406]
RAN89_02950: methyl-accepting chemotaxis protein [K03406]
RAN89_05415: methyl-accepting chemotaxis protein [K03406]
RAN89_06875: methyl-accepting chemotaxis protein [K03406]
RAN89_07610: methyl-accepting chemotaxis protein [K03406]
RAN89_07855: methyl-accepting chemotaxis protein [K03406]
RAN89_07995: methyl-accepting chemotaxis protein [K03406]
RAN89_09245: methyl-accepting chemotaxis protein [K03406]
RAN89_09710: methyl-accepting chemotaxis protein [K03406]
RAN89_10230: methyl-accepting chemotaxis protein [K03406]
RAN89_10700: methyl-accepting chemotaxis protein [K03406]
RAN89_13515: methyl-accepting chemotaxis protein [K03406]
RAN89_13595: methyl-accepting chemotaxis protein [K03406]
RAN89_13660: methyl-accepting chemotaxis protein [K03406]
RAN89_13665: methyl-accepting chemotaxis protein [K03406]
RAN89_14475: methyl-accepting chemotaxis protein [K03406]
RAN89_14950: methyl-accepting chemotaxis protein [K03406]
RAN89_15160: methyl-accepting chemotaxis protein [K03406]
RAN89_16250: methyl-accepting chemotaxis protein [K03406]
RAN89_17725: methyl-accepting chemotaxis protein [K03406]
RAN89_17745: methyl-accepting chemotaxis protein [K03406]
RAN89_17940: methyl-accepting chemotaxis protein [K03406]
RAN89_08595: methyl-accepting chemotaxis protein [K03776]
RAN89_11615: ABC transporter substrate-binding protein [K10439]
RAN89_13105: ABC transporter substrate-binding protein [K12368]
RAN89_00125: chemotaxis protein CheW [K03407; EC 2.7.13.3]
RAN89_17730: chemotaxis protein CheA [K03407; EC 2.7.13.3]
RAN89_00120: chemotaxis protein CheW [K03408]
RAN89_10225: chemotaxis protein CheW [K03408]
RAN89_17720: chemotaxis protein CheW [K03408]
RAN89_00130: response regulator [K03413]
cheY (RAN89_00305): (GenBank) chemotaxis response regulator CheY [K03413]
RAN89_06745: response regulator [K03413]
RAN89_07870: response regulator [K03413]
RAN89_17740: response regulator [K03413]
RAN89_00310: protein phosphatase CheZ [K03414]
RAN89_12055: protein phosphatase CheZ [K03414]
RAN89_00105: chemotaxis response regulator protein-glutamate methylesterase [K03412; EC 3.1.1.61, 3.5.1.44]
RAN89_17705: chemotaxis response regulator protein-glutamate methylesterase [K03412; EC 3.1.1.61, 3.5.1.44]
RAN89_03940: chemotaxis protein [K03415]
RAN89_11590: chemotaxis protein [K03415]
RAN89_17710: chemotaxis protein CheD [K03411; EC 3.5.1.44]
RAN89_00115: CheR family methyltransferase [K00575; EC 2.1.1.80]
RAN89_17715: CheR family methyltransferase [K00575; EC 2.1.1.80]
fliG (RAN89_00205): (GenBank) flagellar motor switch protein FliG [K02410]
fliM (RAN89_00175): (GenBank) flagellar motor switch protein FliM [K02416]
fliN (RAN89_00170): (GenBank) flagellar motor switch protein FliN [K02417]
motA (RAN89_00295): (GenBank) flagellar motor stator protein MotA [K02556]
motB (RAN89_00300): (GenBank) flagellar motor protein MotB [K02557]

Name of this pathway: Bacterial chemotaxis - Rhodoferax mekongensis
KEGG pathway rmk02030
Class: Cellular Processes > Cell motility

Chemotaxis is the process by which cells sense chemical gradients in their environment and then move towards more favorable conditions. In chemotaxis, events at the receptors control autophosphorylation of the CheA histidine kinase, and the phosphohistidine is the substrate for the response regulator CheY, which catalyzes the transfer of the phosphoryl group to a conserved aspartate. The resulting CheY-P can interact with the switch mechanism in the motor. This interaction causes a change in behavior, such as in direction or speed of rotation of flagella.
